One subsystem of ccrgem Chondrus 1.3, a genome-scale metabolic model of Chondrus crispus: 11 reactions and 33 genes.

reaction | equation | compartment | EC | gene rule | PMID
pyruvate kinase I | ATP + pyruvate <=> phosphoenolpyruvate + ADP + H+ | cytosol | - | (CHC_T00008482001_1) or (CHC_T00008652001_1) or (CHC_T00008530001_1) or (CHC_T00008482001) or (CHC_T00008652001) or (CHC_T00008530001) | -
enolase | 2-phospho-D-glycerate <=> phosphoenolpyruvate + H2O | cytosol | - | (CHC_T00008696001_1) or (CHC_T00009127001_1) or (CHC_T00009127001) or (CHC_T00008696001) or (CHC_T00008490001) | -
Sedoheptulose-7-phosphate:D-glyceraldehyde-3-phosphate | D-sedoheptulose 7-phosphate + D-glyceraldehyde 3-phosphate <=> D-xylulose 5-phosphate + D-ribose 5-phosphate | cytosol | - | (CHC_T00005040001_1) or (CHC_T00009390001_1) | -
D-Ribose-5-phosphate ketol-isomerase | D-ribose 5-phosphate <=> D-ribulose 5-phosphate | cytosol | - | CHC_T00009264001_1 | -
similar to Ribulose-phosphate 3-epimerase | D-ribulose 5-phosphate <=> D-xylulose 5-phosphate | cytosol | - | (CHC_T00006121001_1) or (CHC_T00008270001_1) or (CHC_T00008270001) | -
Sedoheptulose-7-phosphate:D-glyceraldehyde-3-phosphate | D-glyceraldehyde 3-phosphate + D-sedoheptulose 7-phosphate <=> D-erythrose 4-phosphate + β-D-fructofuranose 6-phosphate | cytosol | - | CHC_T00000120001_1 | -
glucose-6-phosphate isomerase | D-glucopyranose 6-phosphate <=> β-D-fructofuranose 6-phosphate | cytosol | - | (CHC_T00008268001_1) or (CHC_T00009370001_1) or (CHC_T00009370001) | -
2-Phospho-D-glycerate 2,3-phosphomutase | 2-phospho-D-glycerate <=> 3-phospho-D-glycerate | cytosol | - | (CHC_T00001519001_1) or (CHC_T00004201001_1) or (CHC_T00007707001_1) or (CHC_T00000449001_1) or (CHC_T00001241001_1) or (CHC_T00004490001_1) | -
phosphoglycerate kinase | 3-phospho-D-glycerate + ATP <=> 1,3-bisphospho-D-glycerate + ADP | cytosol | - | (CHC_T00004105001_1) or (CHC_T00009179001_1) or (CHC_T00009179001) | -
D-Glyceraldehyde-3-phosphate:NAD+ oxidoreductase(phosphorylating) | phosphate + NAD+ + D-glyceraldehyde 3-phosphate <=> H+ + 1,3-bisphospho-D-glycerate + NADH | cytosol | - | (CHC_T00009438001_1) or (CHC_T00009523001_1) | -
ATP:D-glucose 6-phosphotransferase | D-glucopyranose + ATP => H+ + D-glucopyranose 6-phosphate + ADP | cytosol | - | CHC_T00001373001_1 | -

Genes: CHC_T00008482001_1, CHC_T00008652001_1, CHC_T00008530001_1, CHC_T00008482001, CHC_T00008652001, CHC_T00008530001, CHC_T00005040001_1, CHC_T00009390001_1, CHC_T00000120001_1, CHC_T00001519001_1, CHC_T00004201001_1, CHC_T00007707001_1, CHC_T00000449001_1, CHC_T00001241001_1, CHC_T00004490001_1, CHC_T00008696001_1, CHC_T00009127001_1, CHC_T00009127001, CHC_T00008696001, CHC_T00008490001, CHC_T00009438001_1, CHC_T00009523001_1, CHC_T00008268001_1, CHC_T00009370001_1, CHC_T00009370001, CHC_T00006121001_1, CHC_T00008270001_1, CHC_T00008270001, CHC_T00004105001_1, CHC_T00009179001_1, CHC_T00009179001, CHC_T00009264001_1, CHC_T00001373001_1

Subsystem: Bifidobacterium shunt